Path2Models BMID000000142380: Various types of N-glycan biosynthesis
Organism: uncultured Sulfuricurvum sp. RIFRC-1
1 reaction and 1 gene.
The model assigns no subsystems; reactions are grouped by the KEGG pathway of their KEGG reaction, so a group may be only a fragment of its pathway. Arrows are two-way because the pipeline did not curate directions.

- Dolichyl diphosphate + MNXM9288 <-> Protein asparagine + MNXM9308 in the intracellular. R05976_c (EC 2.4.99.18), encoded by B649_10060.